Photosynthesis > photophosphorylation > photosystem II > assembly > HCF244-OHP assembly factor complex
Pisum sativum, MapMan bin assignment (PLAZA 5.0)

Identifier: 1.1.1.3.7
Parent bin: Photosynthesis > photophosphorylation > photosystem II > assembly
Child terms with annotated genes: Photosynthesis > photophosphorylation > photosystem II > assembly > HCF244-OHP assembly factor complex > scaffold component HCF244 (1); Photosynthesis > photophosphorylation > photosystem II > assembly > HCF244-OHP assembly factor complex > component OHP1 (1); Photosynthesis > photophosphorylation > photosystem II > assembly > HCF244-OHP assembly factor complex > component OHP2 (1)

Photosynthesis > photophosphorylation > photosystem II > assembly > HCF244-OHP assembly factor complex > scaffold component HCF244 (1):
Psat5g000600

Photosynthesis > photophosphorylation > photosystem II > assembly > HCF244-OHP assembly factor complex > component OHP1 (1):
Psat3g137040

Photosynthesis > photophosphorylation > photosystem II > assembly > HCF244-OHP assembly factor complex > component OHP2 (1):
Psat6g190880
